Polypeptide chain elongation in Thermus thermamylovorans

Class: Protein biosynthesis. Proteins placed by automatic annotation (unreviewed entries).

Other members. Genes: efp (ETP66_01240, A0A4Q9B7T9)
